# External stimuli response > light > red/far red light > transcriptional regulator (PIF)

Organism: Amborella trichopoda
Source: MapMan bin assignment (PLAZA 5.0)

Genes assigned to this bin (2):
- ATR0787G162
- ATR0796G291

Identifier: 26.1.1.7
Parent bin: External stimuli response > light > red/far red light
